Folate biosynthesis - Burkholderia dolosa
KEGG pathway bdl00790
Organism: Burkholderia dolosa (Prokaryotes > Bacteria > Betaproteobacteria > Burkholderia)
The steps and any description are KEGG's general ones. This genome's genes are matched to them by orthology.
Class: Metabolism > Metabolism of cofactors and vitamins

[Tetrahydrofolate biosynthesis, GTP => THF (module M00126, complete in this genome)]
Step 1: GTP => Formamidopyrimidine nucleoside triphosphate. GTP + H2O <=> Formamidopyrimidine nucleoside triphosphate (R00428, EC 3.5.4.16). Catalysed by GTP cyclohydrolase IA: folE (AK34_4930), AK34_5720; GTP cyclohydrolase IB: folE2 (AK34_4539).
Step 2: Formamidopyrimidine nucleoside triphosphate => 2,5-Diaminopyrimidine nucleoside triphosphate. Formamidopyrimidine nucleoside triphosphate + H2O <=> 2,5-Diaminopyrimidine nucleoside triphosphate + Formate (R05046, EC 3.5.4.16). Catalysed by GTP cyclohydrolase IA: folE, AK34_5720; GTP cyclohydrolase IB: folE2.
Step 3: 2,5-Diaminopyrimidine nucleoside triphosphate <=> 2,5-Diamino-6-(5'-triphosphoryl-3',4'-trihydroxy-2'-oxopentyl)-amino-4-oxopyrimidine (R05048, EC 3.5.4.16). Catalysed by GTP cyclohydrolase IA: folE, AK34_5720; GTP cyclohydrolase IB: folE2.
Step 4: 2,5-Diamino-6-(5'-triphosphoryl-3',4'-trihydroxy-2'-oxopentyl)-amino-4-oxopyrimidine => 7,8-Dihydroneopterin 3'-triphosphate. 7,8-Dihydroneopterin 3'-triphosphate + H2O <=> 2,5-Diamino-6-(5'-triphosphoryl-3',4'-trihydroxy-2'-oxopentyl)-amino-4-oxopyrimidine (R04639, EC 3.5.4.16). Catalysed by GTP cyclohydrolase IA: folE, AK34_5720; GTP cyclohydrolase IB: folE2.
Step 5: 7,8-Dihydroneopterin 3'-triphosphate => Dihydroneopterin phosphate. 7,8-Dihydroneopterin 3'-triphosphate + H2O <=> Dihydroneopterin phosphate + Diphosphate (R04638, EC 3.6.1.67). Catalysed by dihydroneopterin triphosphate diphosphatase: AK34_365.
Step 6: Dihydroneopterin phosphate => 7,8-Dihydroneopterin. Reaction R04621. No gene is listed for this step.
Alternative to steps 5-6: 7,8-Dihydroneopterin 3'-triphosphate => 7,8-Dihydroneopterin. 7,8-Dihydroneopterin 3'-triphosphate + 3 H2O <=> 7,8-Dihydroneopterin + 3 Orthophosphate (R04620, EC 3.1.3.1). Catalysed by alkaline phosphatase D: AK34_2383.
Step 7: 7,8-Dihydroneopterin => 6-(Hydroxymethyl)-7,8-dihydropterin. 7,8-Dihydroneopterin <=> Glycolaldehyde + 6-(Hydroxymethyl)-7,8-dihydropterin (R03504, EC 4.1.2.25). Catalysed by 7,8-dihydroneopterin aldolase/epimerase/oxygenase: AK34_129, AK34_3431.
Step 8: 6-(Hydroxymethyl)-7,8-dihydropterin => 6-Hydroxymethyl-7,8-dihydropterin diphosphate. ATP + 6-(Hydroxymethyl)-7,8-dihydropterin <=> AMP + 6-Hydroxymethyl-7,8-dihydropterin diphosphate (R03503, EC 2.7.6.3). Catalysed by 2-amino-4-hydroxy-6-hydroxymethyldihydropteridine diphosphokinase: folK (AK34_2393).
Step 9: From the product of step 7: 6-(Hydroxymethyl)-7,8-dihydropterin => Dihydropteroate. 6-(Hydroxymethyl)-7,8-dihydropterin + 4-Aminobenzoate <=> Dihydropteroate + H2O (R03066, EC 2.5.1.15). Catalysed by dihydropteroate synthase: folP (AK34_1870).
Step 10: From the product of step 8: 6-Hydroxymethyl-7,8-dihydropterin diphosphate => Dihydropteroate. 6-Hydroxymethyl-7,8-dihydropterin diphosphate + 4-Aminobenzoate <=> Diphosphate + Dihydropteroate (R03067, EC 2.5.1.15). Catalysed by dihydropteroate synthase: folP.
Step 11: Dihydropteroate => Dihydrofolate. ATP + Dihydropteroate + L-Glutamate <=> ADP + Orthophosphate + Dihydrofolate (R02237, EC 6.3.2.12, 6.3.2.17). Catalysed by dihydrofolate synthase / folylpolyglutamate synthase: folC (AK34_4466).
Step 12: Dihydrofolate <=> Tetrahydrofolate. Tetrahydrofolate + NAD+ <=> Dihydrofolate + NADH + H+ (R00936, EC 1.5.1.3). Catalysed by dihydrofolate reductase: AK34_2093. Alternatively: Tetrahydrofolate + NADP+ <=> Dihydrofolate + NADPH + H+ (R00939, EC 1.5.1.3). Catalysed by dihydrofolate reductase: AK34_2093.

[PreQ1 biosynthesis, GTP => 7-Aminomethyl-7-deazaguanine (module M00988, complete in this genome)]
Step 1: GTP => Formamidopyrimidine nucleoside triphosphate. Reaction R00428 (folE, AK34_5720, folE2), as in step 1 of module M00126.
Step 2: Formamidopyrimidine nucleoside triphosphate => 2,5-Diaminopyrimidine nucleoside triphosphate. Reaction R05046 (folE, AK34_5720, folE2), as in step 2 of module M00126.
Step 3: 2,5-Diaminopyrimidine nucleoside triphosphate => 2,5-Diamino-6-(5'-triphosphoryl-3',4'-trihydroxy-2'-oxopentyl)-amino-4-oxopyrimidine. Reaction R05048 (folE, AK34_5720, folE2), as in step 3 of module M00126.
Step 4: 2,5-Diamino-6-(5'-triphosphoryl-3',4'-trihydroxy-2'-oxopentyl)-amino-4-oxopyrimidine => 7,8-Dihydroneopterin 3'-triphosphate. Reaction R04639 (folE, AK34_5720, folE2), as in step 4 of module M00126.
Step 5: 7,8-Dihydroneopterin 3'-triphosphate => 6-Carboxy-5,6,7,8-tetrahydropterin. 7,8-Dihydroneopterin 3'-triphosphate + H2O <=> 6-Carboxy-5,6,7,8-tetrahydropterin + Acetaldehyde + Triphosphate (R09959, EC 4.1.2.50). Catalysed by 6-pyruvoyltetrahydropterin/6-carboxytetrahydropterin synthase: queD (AK34_3131).
Step 6: 6-Carboxy-5,6,7,8-tetrahydropterin => 7-Carboxy-7-carbaguanine. 6-Carboxy-5,6,7,8-tetrahydropterin <=> 7-Carboxy-7-carbaguanine + Ammonia (R10002, EC 4.3.99.3). Catalysed by 7-carboxy-7-deazaguanine synthase: AK34_3130.
Step 7: 7-Carboxy-7-carbaguanine => 7-Cyano-7-carbaguanine. 2 ATP + Ammonia + 7-Carboxy-7-carbaguanine <=> 2 AMP + 2 Diphosphate + 7-Cyano-7-carbaguanine (R09978, EC 6.3.4.20). Catalysed by 7-cyano-7-deazaguanine synthase: queC (AK34_3129).
Step 8: 7-Cyano-7-carbaguanine => 7-Aminomethyl-7-carbaguanine. 7-Aminomethyl-7-carbaguanine + 2 NADP+ <=> 7-Cyano-7-carbaguanine + 2 NADPH + 2 H+ (R07605, EC 1.7.1.13). Catalysed by 7-cyano-7-deazaguanine reductase: queF (AK34_352).

[Molybdenum cofactor biosynthesis, GTP => molybdenum cofactor (module M00880, complete in this genome)]
Step 1: GTP => (8S)-3',8-Cyclo-7,8-dihydroguanosine 5'-triphosphate. GTP + S-Adenosyl-L-methionine + Reduced acceptor <=> (8S)-3',8-Cyclo-7,8-dihydroguanosine 5'-triphosphate + 5'-Deoxyadenosine + L-Methionine + Acceptor (R09394, EC 4.1.99.22). Catalysed by GTP 3',8-cyclase: moaA (AK34_2061).
Step 2: (8S)-3',8-Cyclo-7,8-dihydroguanosine 5'-triphosphate => Precursor Z. (8S)-3',8-Cyclo-7,8-dihydroguanosine 5'-triphosphate + H2O <=> Precursor Z + Diphosphate (R11372, EC 4.6.1.17). Catalysed by cyclic pyranopterin monophosphate synthase: moaC (AK34_451).
Step 3: Precursor Z => Molybdopterin. Precursor Z + 2 Thiocarboxy-[sulfur-carrier protein] <=> Molybdopterin + 2 Sulfur-carrier protein (R09395, EC 2.8.1.12). Catalysed by molybdopterin synthase catalytic subunit: AK34_1274.
Step 4: Molybdopterin => Adenylated molybdopterin. ATP + Molybdopterin <=> Diphosphate + Adenylated molybdopterin (R09726, EC 2.7.7.75). Catalysed by molybdopterin adenylyltransferase: AK34_2096.
Step 5: Adenylated molybdopterin => Molybdoenzyme molybdenum cofactor. Adenylated molybdopterin + Molybdate <=> Molybdoenzyme molybdenum cofactor + AMP + H2O (R09735, EC 2.10.1.1). Catalysed by molybdopterin molybdotransferase: AK34_1272, AK34_2063.

[Further reactions]
GTP => 2,5-Diamino-6-(5-phospho-D-ribosylamino)pyrimidin-4(3H)-one. GTP + 4 H2O <=> Formate + 2,5-Diamino-6-(5-phospho-D-ribosylamino)pyrimidin-4(3H)-one + 2 Orthophosphate (R00425, EC 3.5.4.25). Catalysed by GTP cyclohydrolase II: ribA (AK34_3738); 3,4-dihydroxy 2-butanone 4-phosphate synthase / GTP cyclohydrolase II: ribB (AK34_2226).
7,8-Dihydroneopterin 3'-triphosphate => 6-Pyruvoyltetrahydropterin. 7,8-Dihydroneopterin 3'-triphosphate <=> 6-Pyruvoyltetrahydropterin + Triphosphate (R04286, EC 4.2.3.12). Catalysed by 6-pyruvoyltetrahydropterin/6-carboxytetrahydropterin synthase: queD.
7,8-Dihydroneopterin => 7,8-Dihydroxanthopterin. 7,8-Dihydroneopterin + Oxygen <=> 7,8-Dihydroxanthopterin + Formate + Glycolaldehyde (R11037, EC 1.13.11.81). Catalysed by 7,8-dihydroneopterin aldolase/epimerase/oxygenase: AK34_129, AK34_3431.
7,8-Dihydroneopterin <=> 7,8-Dihydromonapterin (R11073, EC 5.1.99.8). Catalysed by 7,8-dihydroneopterin aldolase/epimerase/oxygenase: AK34_129, AK34_3431.
Dihydrofolate <=> Folate. Dihydrofolate + NAD+ <=> Folate + NADH + H+ (R02235, EC 1.5.1.3). Catalysed by dihydrofolate reductase: AK34_2093.
Folate => Tetrahydrofolate. Tetrahydrofolate + 2 NAD+ <=> Folate + 2 NADH + 2 H+ (R00937, EC 1.5.1.3). Catalysed by dihydrofolate reductase: AK34_2093.
Tetrahydrofolate <=> THF-L-glutamate. ATP + Tetrahydrofolate + L-Glutamate <=> ADP + Orthophosphate + THF-L-glutamate (R00942, EC 6.3.2.17). Catalysed by dihydrofolate synthase / folylpolyglutamate synthase: folC.
Folate => Tetrahydrofolate. Tetrahydrofolate + 2 NADP+ <=> Folate + 2 NADPH + 2 H+ (R00940, EC 1.5.1.3). Catalysed by dihydrofolate reductase: AK34_2093.
Dihydrofolate <=> Folate. Dihydrofolate + NADP+ <=> Folate + NADPH + H+ (R02236, EC 1.5.1.3). Catalysed by dihydrofolate reductase: AK34_2093.
Tetrahydrobiopterin => 4a-Hydroxytetrahydrobiopterin. L-Phenylalanine + Tetrahydrobiopterin + Oxygen <=> L-Tyrosine + 4a-Hydroxytetrahydrobiopterin (R07211, EC 1.14.16.1). Catalysed by phenylalanine-4-hydroxylase: phhA (AK34_3008).
4a-Hydroxytetrahydrobiopterin => Dihydrobiopterin. 4a-Hydroxytetrahydrobiopterin <=> Dihydrobiopterin + H2O (R04734, EC 4.2.1.96). Catalysed by 4a-hydroxytetrahydrobiopterin dehydratase: AK34_3009.
7,8-Dihydrobiopterin => Tetrahydrobiopterin. Tetrahydrobiopterin + NADP+ <=> 7,8-Dihydrobiopterin + NADPH + H+ (R11765, EC 1.5.1.3). Catalysed by dihydrofolate reductase: AK34_2093.
Molybdoenzyme molybdenum cofactor => Guanylyl molybdenum cofactor. Molybdoenzyme molybdenum cofactor + GTP <=> Guanylyl molybdenum cofactor + Diphosphate (R11581, EC 2.7.7.77). Catalysed by molybdenum cofactor guanylyltransferase: mobA (AK34_2062).
Molybdoenzyme molybdenum cofactor => Cytidylyl molybdenum cofactor. Molybdoenzyme molybdenum cofactor + CTP <=> Cytidylyl molybdenum cofactor + Diphosphate (R11582, EC 2.7.7.76). Catalysed by molybdenum cofactor cytidylyltransferase: AK34_3682.
Chorismate => 4-Amino-4-deoxychorismate. Chorismate + L-Glutamine <=> 4-Amino-4-deoxychorismate + L-Glutamate (R01716, EC 2.6.1.85). Catalysed by para-aminobenzoate synthetase / 4-amino-4-deoxychorismate lyase: pabB (AK34_2398).
4-Amino-4-deoxychorismate => 4-Aminobenzoate. 4-Amino-4-deoxychorismate <=> 4-Aminobenzoate + Pyruvate (R05553, EC 4.1.3.38). Catalysed by para-aminobenzoate synthetase / 4-amino-4-deoxychorismate lyase: pabB.
THF-polyglutamate <=> THF-polyglutamate. ATP + THF-polyglutamate(n) + L-Glutamate <=> ADP + Orthophosphate + THF-polyglutamate(n+1) (R04241, EC 6.3.2.17). Catalysed by dihydrofolate synthase / folylpolyglutamate synthase: folC.

[Compounds on the reference map, across all species]
GTP; Tetrahydrofolate; 5-Phospho-alpha-D-ribose 1-diphosphate; 4-Hydroxybenzoate; Chorismate; Glycolaldehyde; Dihydrobiopterin; Tetrahydrobiopterin; Dihydrofolate; Folate; 4-Aminobenzoate; Sepiapterin; Dihydropteroate; 5,6,7,8-Tetrahydromethanopterin; 6-(Hydroxymethyl)-7,8-dihydropterin; 2,5-Diamino-6-(5-phospho-D-ribosylamino)pyrimidin-4(3H)-one; Pyrimidodiazepine; 7,8-Dihydrobiopterin; THF-polyglutamate; 6-Pyruvoyltetrahydropterin; 6-Lactoyl-5,6,7,8-tetrahydropterin; 6-Hydroxymethyl-7,8-dihydropterin diphosphate; 7,8-Dihydroneopterin; 7,8-Dihydroneopterin 3'-triphosphate; Formamidopyrimidine nucleoside triphosphate; 2,5-Diaminopyrimidine nucleoside triphosphate; Molybdopterin; Dihydroneopterin phosphate; Neopterin; 7,8-Dihydromethanopterin; 2,5-Diamino-6-(5'-triphosphoryl-3',4'-trihydroxy-2'-oxopentyl)-amino-4-oxopyrimidine; Biopterin; THF-L-glutamate; 4-Amino-4-deoxychorismate; 4a-Hydroxytetrahydrobiopterin; 7-Cyano-7-carbaguanine; 7-Aminomethyl-7-carbaguanine; Molybdoenzyme molybdenum cofactor; Precursor Z; Tetrahydrosarcinapterin; Adenylated molybdopterin; Guanylyl molybdenum cofactor; 6-Carboxy-5,6,7,8-tetrahydropterin; 7-Carboxy-7-carbaguanine; L-threo-Tetrahydrobiopterin; 4-(beta-D-Ribofuranosyl)aniline 5'-phosphate; N-[(7,8-Dihydropterin-6-yl)methyl]-4-(beta-D-ribofuranosyl)aniline 5'-phosphate; 7,8-Dihydroneopterin 2'-phosphate; 7,8-Dihydroneopterin 2',3'-cyclic phosphate; 5,6,7,8-Tetrahydromonapterin; 7,8-Dihydromonapterin; 7,8-Dihydroxanthopterin; 7,8-Dihydromonapterin 3'-triphosphate; 4-(beta-D-Ribofuranosyl)phenol 5'-phosphate; (8S)-3',8-Cyclo-7,8-dihydroguanosine 5'-triphosphate; Cytidylyl molybdenum cofactor; Thio-molybdenum cofactor; 6-(1'-Hydroxy-2'-oxopropyl)-tetrahydropterin

[Modules complete in this genome]
Tetrahydrofolate biosynthesis, GTP => THF (M00126)
Molybdenum cofactor biosynthesis, GTP => molybdenum cofactor (M00880)
PreQ1 biosynthesis, GTP => 7-Aminomethyl-7-deazaguanine (M00988)

[Related pathways]
Purine metabolism; Benzoate degradation; Phenylalanine, tyrosine and tryptophan biosynthesis; One carbon pool by folate; Methane metabolism
